Organism: Cucumis sativus
Source: MapMan bin assignment (MapMan store resource 536)

Genes assigned to this bin (1):
- csav3_6g045040

MapMan bin: Cytoskeleton organisation > plastid movement > accessory motility factor (KAC)
Identifier: 20.5.2
Parent bin: Cytoskeleton organisation > plastid movement
